FAD biosynthesis in Sphingobacterium paucimobilis HER1398

Class: Cofactor biosynthesis. Proteins placed by automatic annotation (unreviewed entries).

Sub-pathway: FAD from FMN
Step 1 of 1: FAD synthase (EC 2.7.7.2); riboflavin kinase (EC 2.7.1.26). Genes: M472_13700 (U2HWA6)
  FMN + ATP + H(+) = FAD + diphosphate [RHEA:17237]
  riboflavin + ATP = FMN + ADP + H(+) [RHEA:14357]
